Pathway: Lysine degradation - Halobacteriovorax sp. BALOs_7
KEGG pathway hax00310
Organism: Halobacteriovorax sp. BALOs_7 (Prokaryotes > Bacteria > Bdellovibrionota > Halobacteriovorax)
Genes are placed on KEGG's reference pathway by orthology. The organism may not use every step.
Class: Metabolism > Amino acid metabolism

Reactions:
5-Aminopentanoate <=> 5-Oxopentanoate. 5-Aminopentanoate + 2-Oxoglutarate <=> 5-Oxopentanoate + L-Glutamate (R02274, EC 2.6.1.48). Catalysed by 4-aminobutyrate aminotransferase / (S)-3-amino-2-methylpropionate transaminase / 5-aminovalerate transaminase: gabT (BALOs_2965).
Crotonoyl-CoA => (S)-3-Hydroxybutanoyl-CoA. (S)-3-Hydroxybutanoyl-CoA <=> Crotonoyl-CoA + H2O (R03026, EC 4.2.1.17). Catalysed by enoyl-CoA hydratase: paaF (BALOs_1958); 3-hydroxyacyl-CoA dehydrogenase / enoyl-CoA hydratase / 3-hydroxybutyryl-CoA epimerase: fadJ (BALOs_1617).
(S)-3-Hydroxybutanoyl-CoA <=> Acetoacetyl-CoA. (S)-3-Hydroxybutanoyl-CoA + NAD+ <=> Acetoacetyl-CoA + NADH + H+ (R01975, EC 1.1.1.35). Catalysed by 3-hydroxyacyl-CoA dehydrogenase / enoyl-CoA hydratase / 3-hydroxybutyryl-CoA epimerase: fadJ.
Acetoacetyl-CoA => Acetyl-CoA. 2 Acetyl-CoA <=> CoA + Acetoacetyl-CoA (R00238, EC 2.3.1.9). Catalysed by acetyl-CoA C-acetyltransferase: BALOs_1618, BALOs_1836, BALOs_2564.
[Dihydrolipoyllysine-residue succinyltransferase] S-glutaryldihydrolipoyllysine => Glutaryl-CoA. Glutaryl-CoA + Enzyme N6-(dihydrolipoyl)lysine <=> CoA + [Dihydrolipoyllysine-residue succinyltransferase] S-glutaryldihydrolipoyllysine (R02571, EC 2.3.1.61). Catalysed by 2-oxoglutarate dehydrogenase E2 component (dihydrolipoamide succinyltransferase): BALOs_1913.
Enzyme N6-(dihydrolipoyl)lysine => Enzyme N6-(lipoyl)lysine. Enzyme N6-(dihydrolipoyl)lysine + NAD+ <=> Enzyme N6-(lipoyl)lysine + NADH + H+ (R07618, EC 1.8.1.4). Catalysed by dihydrolipoyl dehydrogenase: BALOs_2516, BALOs_1912.
L-Lysine <=> (3S)-3,6-Diaminohexanoate (R00461, EC 5.4.3.2). Catalysed by lysine 2,3-aminomutase: kamA (BALOs_2519), kamA (BALOs_1592).
L-Lysine => N6-(L-1,3-Dicarboxypropyl)-L-lysine. N6-(L-1,3-Dicarboxypropyl)-L-lysine + NAD+ + H2O <=> L-Lysine + 2-Oxoglutarate + NADH + H+ (R00715, EC 1.5.1.7). Catalysed by saccharopine dehydrogenase (NAD+, L-lysine forming): BALOs_2686, BALOs_2120.
4-Trimethylammoniobutanal => 4-Trimethylammoniobutanoate. 4-Trimethylammoniobutanal + NAD+ + H2O <=> 4-Trimethylammoniobutanoate + NADH + H+ (R03283, EC 1.2.1.3). Catalysed by aldehyde dehydrogenase (NAD+): BALOs_0202, BALOs_1964.
